Coenzyme A biosynthesis in Flavivirga rizhaonensis

Class: Cofactor biosynthesis. Proteins placed by automatic annotation (unreviewed entries).

Sub-pathway: CoA from (R)-pantothenate
Step 1 of 5: pantothenate kinase (EC 2.7.1.33). Genes: coaX (EM932_07235, A0A4S1DXU3)
  (R)-pantothenate + ATP = (R)-4'-phosphopantothenate + ADP + H(+) [RHEA:16373]
Step 3 of 5: phosphopantothenoylcysteine decarboxylase (EC 4.1.1.36); phosphopantothenate--cysteine ligase (CTP) (EC 6.3.2.5). Genes: coaBC (EM932_14475, A0A4S1DUC4)
  N-[(R)-4-phosphopantothenoyl]-L-cysteine + H(+) = (R)-4'-phosphopantetheine + CO2 [RHEA:16793]
  (R)-4'-phosphopantothenate + L-cysteine + CTP = N-[(R)-4-phosphopantothenoyl]-L-cysteine + CMP + diphosphate + H(+) [RHEA:19397]
Step 4 of 5: pantetheine-phosphate adenylyltransferase (EC 2.7.7.3). Genes: coaD (EM932_16420, A0A4S1DUX0)
  (R)-4'-phosphopantetheine + ATP + H(+) = 3'-dephospho-CoA + diphosphate [RHEA:19801]
Step 5 of 5: dephospho-CoA kinase (EC 2.7.1.24). Genes: coaE (EM932_14445, A0A4S1DUD0)
  3'-dephospho-CoA + ATP = ADP + CoA + H(+) [RHEA:18245]
